Protoheme biosynthesis in Brevundimonas abyssalis TAR-001

Class: Porphyrin-containing compound metabolism. Proteins placed by automatic annotation (unreviewed entries).

Sub-pathway: protoheme from protoporphyrin-IX
Step 1 of 1: protoporphyrin ferrochelatase (EC 4.98.1.1); coproporphyrin ferrochelatase (EC 4.99.1.9). Genes: hemH (MBEBAB_1136, A0A8E0KJH0)
  heme b + 2 H(+) = protoporphyrin IX + Fe(2+) [RHEA:22584]
  Fe-coproporphyrin III + 2 H(+) = coproporphyrin III + Fe(2+) [RHEA:49572]
